Organism: Phyllostachys heterocycla
Source: PlantRegMap
Method: promoter motif matches that lie in conserved elements or pass the FunTFBS conservation filter

Targets with a functional binding site (FunTFBS) (15):
PH01000083G1300, PH01000625G0060, PH01001144G0090, PH01000618G0910, PH01000253G0120, PH01002693G0030, PH01000816G0520, PH01000002G0950, PH01000478G1050, PH01002513G0100, PH01001473G0180, PH01000416G0550, PH01001180G0090, PH01003549G0160, PH01001881G0270

Targets with a motif in a conserved element (41):
PH01000024G0390, PH01000322G0350, PH01000528G0070, PH01003594G0020, PH01001932G0030, PH01001032G0080, PH01000042G0730, PH01000150G0150, PH01000164G0530, PH01000240G1210, PH01001001G0330, PH01000391G0430, PH01001081G0390, PH01000104G0490, PH01000262G1070, PH01000424G0680, PH01000771G0490, PH01003070G0060, PH01000020G0270, PH01002527G0120, PH01004976G0090, PH01000047G0250, PH01002785G0180, PH01000633G0070, PH01000462G0550,
PH01000871G0510, PH01000098G0620, PH01006418G0020, PH01000119G0500, PH01000649G0590, PH01003480G0170, PH01000090G1270, PH01001910G0160, PH01001412G0450, PH01001036G0340, PH01000465G0520, PH01002320G0230, PH01000954G0440, PH01000040G0590, PH01003778G0160, PH01000353G0690

Regulon: PH01002127G0260 targets
